One subsystem of EMBL GEMs Gracilibacillus orientalis CGMCC 1 4250, a genome-scale metabolic model of Gracilibacillus orientalis CGMCC 1 4250: 3 reactions and 1 gene.
The model file names no subsystems; reactions are grouped by the subsystem or pathway that their identifiers have in BiGG, VMH, KEGG or MetaCyc, so a group may be only a fragment of its pathway.

- H2O + Mannotetraose => D-Mannose + Mannotriose (beta-1,4) in the cytosol. Mannase, encoded by WP_091482634.1.
- H2O + Mannotriose (beta-1,4) => D-Mannose + Mannobiose (beta-1,4) in the cytosol. Mannase, encoded by WP_091482634.1.
- H2O + Mannobiose (beta-1,4) => 2 D-Mannose in the cytosol. Mannase, encoded by WP_091482634.1.

Subsystem: Mannan Metabolism